Regulon: Medtr4g102670 targets
Species: Medicago truncatula
Database: PlantRegMap
Method: promoter motif matches that lie in conserved elements or pass the FunTFBS conservation filter

Targets with a functional binding site (FunTFBS) (51):
Medtr5g077490, Medtr2g094010, Medtr1g058260, Medtr7g009060, Medtr6g033515, Medtr1g069460, Medtr1g110820, Medtr2g090265, Medtr2g024330, Medtr1g046190, Medtr3g106900, Medtr8g088930, Medtr1g009770, Medtr1g012470, Medtr8g095013, Medtr5g053250, Medtr7g101950, Medtr1g085750, Medtr7g110790, Medtr4g082860, Medtr2g090270, Medtr3g114700, Medtr8g027040, Medtr2g068840, Medtr1g032620,
Medtr1g038885, Medtr4g100870, Medtr4g127890, Medtr7g021640, Medtr8g051670, Medtr3g051110, Medtr7g110390, Medtr4g114570, Medtr4g465410, Medtr3g086310, Medtr4g125080, Medtr7g085410, Medtr1g040675, Medtr3g032660, Medtr3g014335, Medtr4g049730, Medtr1g008590, Medtr1g102590, Medtr2g450080, Medtr1g056860, Medtr4g028130, Medtr8g069515, Medtr6g032830, Medtr2g095130, Medtr5g086310,
Medtr1g029010

Targets with a motif in a conserved element (157):
Medtr6g038640, Medtr7g446190, Medtr4g122770, Medtr4g006910, Medtr2g101870, Medtr4g113360, Medtr6g071313, Medtr4g115420, Medtr1g077160, Medtr4g125410, Medtr4g107010, Medtr5g055890, Medtr7g089860, Medtr7g053520, Medtr6g472100, Medtr3g008700, Medtr1g041515, Medtr3g092310, Medtr4g035590, Medtr4g053880, Medtr2g083615, Medtr8g107300, Medtr1g072580, Medtr4g071130, Medtr4g134210,
Medtr3g109870, Medtr6g024145, Medtr8g091910, Medtr4g131670, Medtr4g020720, Medtr1g066870, Medtr2g030540, Medtr6g086280, Medtr5g083490, Medtr2g062860, Medtr7g069290, Medtr7g069270, Medtr4g048320, Medtr3g031360, Medtr8g092555, Medtr8g046180, Medtr1g111180, Medtr4g050460, Medtr2g016460, Medtr5g075110, Medtr8g468990, Medtr2g055030, Medtr2g087160, Medtr7g077900, Medtr8g101710,
Medtr8g100125, Medtr1g102580, Medtr4g035980, Medtr3g035650, Medtr5g035370, Medtr2g082665, Medtr3g096640, Medtr7g081260, Medtr1g088375, Medtr5g098420, Medtr7g056360, Medtr8g092580, Medtr2g435530, Medtr4g101860, Medtr3g111600, Medtr8g044150, Medtr2g019190, Medtr2g023120, Medtr4g094718, Medtr4g014460, Medtr7g104320, Medtr1g095165, Medtr4g007460, Medtr3g034085, Medtr3g084270,
Medtr7g112590, Medtr2g023110, Medtr4g020730, Medtr5g025390, Medtr1g061860, Medtr2g044600, Medtr8g017100, Medtr8g076070, Medtr7g105820, Medtr4g133928, Medtr3g109010, Medtr8g055930, Medtr3g109935, Medtr5g093000, Medtr1g017340, Medtr2g021640, Medtr0002s0330, Medtr4g078770, Medtr5g081760, Medtr4g015110, Medtr1g061560, Medtr7g095280, Medtr2g023620, Medtr1g093350, Medtr4g031230,
Medtr3g071540, Medtr2g048580, Medtr5g016800, Medtr8g039400, Medtr4g061270, Medtr2g033835, Medtr8g089730, Medtr7g011440, Medtr4g107200, Medtr4g013220, Medtr3g085830, Medtr3g115050, Medtr2g006270, Medtr6g033895, Medtr1g056490, Medtr5g037390, Medtr8g055920, Medtr8g024400, Medtr4g114785, Medtr3g035635, Medtr4g087740, Medtr0568s0010, Medtr4g123670, Medtr1g076270, Medtr6g081030,
Medtr8g098940, Medtr2g094060, Medtr0511s0010, Medtr8g106720, Medtr3g461520, Medtr4g048210, Medtr1g077250, Medtr5g011780, Medtr7g097060, Medtr6g043090, Medtr0535s0060, Medtr3g029750, Medtr8g016510, Medtr8g107290, Medtr5g035150, Medtr3g070755, Medtr1g044480, Medtr4g073830, Medtr7g061140, Medtr4g074660, Medtr1g088460, Medtr2g034290, Medtr5g008690, Medtr8g080280, Medtr5g059910,
Medtr1g492710, Medtr2g082730, Medtr1g055435, Medtr4g051648, Medtr0512s0010, Medtr1g025550, Medtr1g045820
